Exchange/demand reaction in Coprococcus eutactus ERR1022301
Subsystem of AGORA2 Coprococcus eutactus ERR1022301, a genome-scale metabolic model of Coprococcus eutactus ERR1022301, version 2.01. It holds 127 reactions and 113 genes.

1. Demand for ATP, Cytosolic
   ATP + H2O => ADP + H+ + phosphate  (cytosol)

2. DNA replication
   => DNA replication  (cytosol)
   Genes: unknown gene and ERR1022301.contigs.RAST.CDS.2738 and (ERR1022301.contigs.RAST.CDS.2380 or ERR1022301.contigs.RAST.CDS.2415) and ERR1022301.contigs.RAST.CDS.2249 and (ERR1022301.contigs.RAST.CDS.2517 or ERR1022301.contigs.RAST.CDS.2679) and unknown gene and (ERR1022301.contigs.RAST.CDS.128 or ERR1022301.contigs.RAST.CDS.2691 or ERR1022301.contigs.RAST.CDS.452 or ERR1022301.contigs.RAST.CDS.1032) and ERR1022301.contigs.RAST.CDS.1369 and (ERR1022301.contigs.RAST.CDS.2436 or ERR1022301.contigs.RAST.CDS.2382) and ERR1022301.contigs.RAST.CDS.1368 and ERR1022301.contigs.RAST.CDS.532 and (ERR1022301.contigs.RAST.CDS.438 or ERR1022301.contigs.RAST.CDS.1147) and ERR1022301.contigs.RAST.CDS.1344 and ERR1022301.contigs.RAST.CDS.1358 and ERR1022301.contigs.RAST.CDS.2059 and (ERR1022301.contigs.RAST.CDS.2897 or ERR1022301.contigs.RAST.CDS.1967) and unknown gene and (ERR1022301.contigs.RAST.CDS.2898 or ERR1022301.contigs.RAST.CDS.1968) and ERR1022301.contigs.RAST.CDS.2172 and ERR1022301.contigs.RAST.CDS.1971 and unknown gene and ERR1022301.contigs.RAST.CDS.2459 and ERR1022301.contigs.RAST.CDS.1973

3. Protein biosynthesis
   => Protein biosynthesis  (cytosol)
   Genes: unknown gene and ERR1022301.contigs.RAST.CDS.2868 and ERR1022301.contigs.RAST.CDS.2750 and ERR1022301.contigs.RAST.CDS.1786 and ERR1022301.contigs.RAST.CDS.2416 and unknown gene and ERR1022301.contigs.RAST.CDS.1625 and ERR1022301.contigs.RAST.CDS.2797 and ERR1022301.contigs.RAST.CDS.1642 and ERR1022301.contigs.RAST.CDS.1773 and ERR1022301.contigs.RAST.CDS.459 and ERR1022301.contigs.RAST.CDS.1771 and ERR1022301.contigs.RAST.CDS.2299 and ERR1022301.contigs.RAST.CDS.2457 and ERR1022301.contigs.RAST.CDS.182 and ERR1022301.contigs.RAST.CDS.1770 and ERR1022301.contigs.RAST.CDS.2579 and ERR1022301.contigs.RAST.CDS.1382 and ERR1022301.contigs.RAST.CDS.1777 and ERR1022301.contigs.RAST.CDS.2735 and (ERR1022301.contigs.RAST.CDS.2657 or ERR1022301.contigs.RAST.CDS.2106) and ERR1022301.contigs.RAST.CDS.1775 and ERR1022301.contigs.RAST.CDS.1528 and ERR1022301.contigs.RAST.CDS.1794 and ERR1022301.contigs.RAST.CDS.538 and (ERR1022301.contigs.RAST.CDS.249 or ERR1022301.contigs.RAST.CDS.1671 or ERR1022301.contigs.RAST.CDS.876) and ERR1022301.contigs.RAST.CDS.1784 and ERR1022301.contigs.RAST.CDS.2748 and ERR1022301.contigs.RAST.CDS.1772 and ERR1022301.contigs.RAST.CDS.1988 and ERR1022301.contigs.RAST.CDS.1798 and ERR1022301.contigs.RAST.CDS.1774 and ERR1022301.contigs.RAST.CDS.1804 and ERR1022301.contigs.RAST.CDS.1781 and ERR1022301.contigs.RAST.CDS.2796 and ERR1022301.contigs.RAST.CDS.1779 and ERR1022301.contigs.RAST.CDS.2209 and ERR1022301.contigs.RAST.CDS.2905 and ERR1022301.contigs.RAST.CDS.2316 and ERR1022301.contigs.RAST.CDS.464 and ERR1022301.contigs.RAST.CDS.2317 and ERR1022301.contigs.RAST.CDS.460 and ERR1022301.contigs.RAST.CDS.466 and ERR1022301.contigs.RAST.CDS.1795 and ERR1022301.contigs.RAST.CDS.1788 and ERR1022301.contigs.RAST.CDS.2315 and ERR1022301.contigs.RAST.CDS.1787 and ERR1022301.contigs.RAST.CDS.2591 and ERR1022301.contigs.RAST.CDS.1780 and ERR1022301.contigs.RAST.CDS.2630 and ERR1022301.contigs.RAST.CDS.1515 and unknown gene and ERR1022301.contigs.RAST.CDS.1348 and ERR1022301.contigs.RAST.CDS.178 and ERR1022301.contigs.RAST.CDS.2850 and ERR1022301.contigs.RAST.CDS.2414 and ERR1022301.contigs.RAST.CDS.1793 and ERR1022301.contigs.RAST.CDS.1803 and ERR1022301.contigs.RAST.CDS.2592 and ERR1022301.contigs.RAST.CDS.1782 and ERR1022301.contigs.RAST.CDS.1785 and ERR1022301.contigs.RAST.CDS.1702 and ERR1022301.contigs.RAST.CDS.1796 and ERR1022301.contigs.RAST.CDS.1974 and ERR1022301.contigs.RAST.CDS.1776 and ERR1022301.contigs.RAST.CDS.867 and ERR1022301.contigs.RAST.CDS.2300 and ERR1022301.contigs.RAST.CDS.1768 and ERR1022301.contigs.RAST.CDS.1931 and ERR1022301.contigs.RAST.CDS.2248 and unknown gene and ERR1022301.contigs.RAST.CDS.1783 and ERR1022301.contigs.RAST.CDS.1984 and ERR1022301.contigs.RAST.CDS.1769 and ERR1022301.contigs.RAST.CDS.2143 and ERR1022301.contigs.RAST.CDS.2642 and ERR1022301.contigs.RAST.CDS.1778

4. RNA transcription
   => RNA transcription  (cytosol)
   Genes: ERR1022301.contigs.RAST.CDS.2902 and ERR1022301.contigs.RAST.CDS.1797 and unknown gene and ERR1022301.contigs.RAST.CDS.2737 and ERR1022301.contigs.RAST.CDS.462 and unknown gene and ERR1022301.contigs.RAST.CDS.2690 and ERR1022301.contigs.RAST.CDS.463 and unknown genes and ERR1022301.contigs.RAST.CDS.2928 and ERR1022301.contigs.RAST.CDS.1975 and ERR1022301.contigs.RAST.CDS.1950

Boundary reactions, cytosol, leaves the system: 4-Hydroxy-benzyl alcohol; 5-deoxyribose; Hydroquinone; Biotin.

Boundary reactions, cytosol, both ways: 4,5-dihydroxy-2,3-pentanedione; Produced biomass; Peptidoglycan polymer (n-1 subunits).

Boundary reactions, extracellular space, both ways: meso-2,6-Diaminoheptanedioate; Acetate; N-acetyl-D-glucosamine; Adenosylcobalamin; L-alanine; L-alanyl-L-aspartate; L-alanyl-L-glutamine; L-alanyl-L-glutamate; L-alanylglycine; L-alanyl-L-histidine; L-alanyl-L-leucine; L-alanyl-L-threonine; L-arabinose; Arabinotriose; Arbutin; beta-glucans; Biotin; Butyrate; calcium(2+); Cob(I)alamin; Cob(II)alamin; Cadmium; cellobiose; L-cysteinylglycine; Chloride; Carbon dioxide; Co2+; chromate; Cu2+; 2-deoxy-D-ribose; Fe2+; Fe3+; Folate; Formate; D-Fructose; D-Galactose; Galactan (ECMDB21653); Carob galactomannan; galactitol; D-Glucosamine; D-glucose; Konjac glucomannan; L-glutamate; Glycyl-L-asparagine; Glycyl-L-aspartate; Gly-Cys; Glycyl-L-glutamine; Glycyl-L-glutamate; Glycylleucine; Glycyl-L-methionine; Glycylphenylalanine; Glycylproline; Glycyl-L-tyrosine; proton; Hydrogen; Water; Hg2+; Hypoxanthine; L-isoleucine; potassium; Kestose (2 fru, 1 glc inulin-type fructo-oligosaccharide); Kestopentaose (4 fru, 1 glc inulin-type fructo-oligosaccharide); Kestotetraose (3 fru, 1 glc inulin-type fructo-oligosaccharide); D-lactate; Lactose; L-leucine; Lichenin from Icelandic moss; Laminaribiose; laminarin (n=30 repeat units, beta -1,3 glc); Maltose; Maltohexaose; maltotriose; D-Mannose; mannotriose (beta-1,4); Melibiose; L-methionine; L-methionyl-L-alanine; magnesium; Mn2+; D-Mannitol; Menaquinone 7; Sodium; Ammonium; NMN; O2; octadecanoate (n-C18:0); Lead; L-phenylalanine; Protoheme; hydrogenphosphate; (R)-Pantothenate; Propionate; Diphosphate; L-proline; Putrescine; pullulan (n=1200 repeat units, alpha-1,4 and alph-1,6 bounds); Raffinose; D-ribose; Salicin; D-glucitol; sulfate; Spermidine; starch, structure 1 (1,6-{7[1,4-Glc], 4[1,4-Glc]}); starch, structure 2 (1,6-{2[1,4-Glc], [1,4-Glc]}); Stachyose; Succinate; Sucrose; L-threonine; Trehalose; thiosulfate(2-); L-tyrosine; uracil; L-valine; Xanthine; aldehydo-D-xylose; Zinc.

Genes: ERR1022301.contigs.RAST.CDS.2738, ERR1022301.contigs.RAST.CDS.2380, ERR1022301.contigs.RAST.CDS.2415, ERR1022301.contigs.RAST.CDS.2249, ERR1022301.contigs.RAST.CDS.2517, ERR1022301.contigs.RAST.CDS.2679, ERR1022301.contigs.RAST.CDS.128, ERR1022301.contigs.RAST.CDS.2691, ERR1022301.contigs.RAST.CDS.452, ERR1022301.contigs.RAST.CDS.1032, ERR1022301.contigs.RAST.CDS.1369, ERR1022301.contigs.RAST.CDS.2436, ERR1022301.contigs.RAST.CDS.2382, ERR1022301.contigs.RAST.CDS.1368, ERR1022301.contigs.RAST.CDS.532, ERR1022301.contigs.RAST.CDS.438, ERR1022301.contigs.RAST.CDS.1147, ERR1022301.contigs.RAST.CDS.1344, ERR1022301.contigs.RAST.CDS.1358, ERR1022301.contigs.RAST.CDS.2059, ERR1022301.contigs.RAST.CDS.2897, ERR1022301.contigs.RAST.CDS.1967, ERR1022301.contigs.RAST.CDS.2898, ERR1022301.contigs.RAST.CDS.1968, ERR1022301.contigs.RAST.CDS.2172, ERR1022301.contigs.RAST.CDS.1971, ERR1022301.contigs.RAST.CDS.2459, ERR1022301.contigs.RAST.CDS.1973, ERR1022301.contigs.RAST.CDS.2868, ERR1022301.contigs.RAST.CDS.2750, ERR1022301.contigs.RAST.CDS.1786, ERR1022301.contigs.RAST.CDS.2416, ERR1022301.contigs.RAST.CDS.1625, ERR1022301.contigs.RAST.CDS.2797, ERR1022301.contigs.RAST.CDS.1642, ERR1022301.contigs.RAST.CDS.1773, ERR1022301.contigs.RAST.CDS.459, ERR1022301.contigs.RAST.CDS.1771, ERR1022301.contigs.RAST.CDS.2299, ERR1022301.contigs.RAST.CDS.2457, ERR1022301.contigs.RAST.CDS.182, ERR1022301.contigs.RAST.CDS.1770, ERR1022301.contigs.RAST.CDS.2579, ERR1022301.contigs.RAST.CDS.1382, ERR1022301.contigs.RAST.CDS.1777, ERR1022301.contigs.RAST.CDS.2735, ERR1022301.contigs.RAST.CDS.2657, ERR1022301.contigs.RAST.CDS.2106, ERR1022301.contigs.RAST.CDS.1775, ERR1022301.contigs.RAST.CDS.1528, ERR1022301.contigs.RAST.CDS.1794, ERR1022301.contigs.RAST.CDS.538, ERR1022301.contigs.RAST.CDS.249, ERR1022301.contigs.RAST.CDS.1671, ERR1022301.contigs.RAST.CDS.876, ERR1022301.contigs.RAST.CDS.1784, ERR1022301.contigs.RAST.CDS.2748, ERR1022301.contigs.RAST.CDS.1772, ERR1022301.contigs.RAST.CDS.1988, ERR1022301.contigs.RAST.CDS.1798, ERR1022301.contigs.RAST.CDS.1774, ERR1022301.contigs.RAST.CDS.1804, ERR1022301.contigs.RAST.CDS.1781, ERR1022301.contigs.RAST.CDS.2796, ERR1022301.contigs.RAST.CDS.1779, ERR1022301.contigs.RAST.CDS.2209, ERR1022301.contigs.RAST.CDS.2905, ERR1022301.contigs.RAST.CDS.2316, ERR1022301.contigs.RAST.CDS.464, ERR1022301.contigs.RAST.CDS.2317, ERR1022301.contigs.RAST.CDS.460, ERR1022301.contigs.RAST.CDS.466, ERR1022301.contigs.RAST.CDS.1795, ERR1022301.contigs.RAST.CDS.1788, ERR1022301.contigs.RAST.CDS.2315, ERR1022301.contigs.RAST.CDS.1787, ERR1022301.contigs.RAST.CDS.2591, ERR1022301.contigs.RAST.CDS.1780, ERR1022301.contigs.RAST.CDS.2630, ERR1022301.contigs.RAST.CDS.1515, ERR1022301.contigs.RAST.CDS.1348, ERR1022301.contigs.RAST.CDS.178, ERR1022301.contigs.RAST.CDS.2850, ERR1022301.contigs.RAST.CDS.2414, ERR1022301.contigs.RAST.CDS.1793, ERR1022301.contigs.RAST.CDS.1803, ERR1022301.contigs.RAST.CDS.2592, ERR1022301.contigs.RAST.CDS.1782, ERR1022301.contigs.RAST.CDS.1785, ERR1022301.contigs.RAST.CDS.1702, ERR1022301.contigs.RAST.CDS.1796, ERR1022301.contigs.RAST.CDS.1974, ERR1022301.contigs.RAST.CDS.1776, ERR1022301.contigs.RAST.CDS.867, ERR1022301.contigs.RAST.CDS.2300, ERR1022301.contigs.RAST.CDS.1768, ERR1022301.contigs.RAST.CDS.1931, ERR1022301.contigs.RAST.CDS.2248, ERR1022301.contigs.RAST.CDS.1783, ERR1022301.contigs.RAST.CDS.1984, ERR1022301.contigs.RAST.CDS.1769, ERR1022301.contigs.RAST.CDS.2143, ERR1022301.contigs.RAST.CDS.2642, ERR1022301.contigs.RAST.CDS.1778, ERR1022301.contigs.RAST.CDS.2902, ERR1022301.contigs.RAST.CDS.1797, ERR1022301.contigs.RAST.CDS.2737, ERR1022301.contigs.RAST.CDS.462, ERR1022301.contigs.RAST.CDS.2690, ERR1022301.contigs.RAST.CDS.463, ERR1022301.contigs.RAST.CDS.2928, ERR1022301.contigs.RAST.CDS.1975, ERR1022301.contigs.RAST.CDS.1950